Peptidoglycan biosynthesis in Paenibacillus oryzisoli

Class: Cell wall biogenesis. Proteins placed by automatic annotation (unreviewed entries).

Member: D-alanine--D-alanine ligase (EC 6.3.2.4). Genes: ddl (A8708_33130, A0A197ZW17)
  2 D-alanine + ATP = D-alanyl-D-alanine + ADP + phosphate + H(+) [RHEA:11224]
Member: UDP-N-acetylmuramate dehydrogenase (EC 1.3.1.98). Genes: murB (A8708_24610, A0A197ZXW1)
  UDP-N-acetyl-alpha-D-muramate + NADP(+) = UDP-N-acetyl-3-O-(1-carboxyvinyl)-alpha-D-glucosamine + NADPH + H(+) [RHEA:12248]
Member: glutamate racemase (EC 5.1.1.3). Genes: murI (A8708_27530, A0A198AD38), murI (A8708_29470, A0A198AIZ1)
  L-glutamate = D-glutamate [RHEA:12813]
Member: UDP-N-acetylmuramoyl-L-alanine--D-glutamate ligase (EC 6.3.2.9). Genes: murD (A8708_24625, A0A197ZWV1)
  UDP-N-acetyl-alpha-D-muramoyl-L-alanine + D-glutamate + ATP = UDP-N-acetyl-alpha-D-muramoyl-L-alanyl-D-glutamate + ADP + phosphate + H(+) [RHEA:16429]
Member: UDP-N-acetylglucosamine 1-carboxyvinyltransferase (EC 2.5.1.7). Genes: murA (A8708_24605, A0A197ZXC4), murA (A8708_34245, A0A198A059), murA (A8708_13735, A0A198A3D3), murA (A8708_30360, A0A198AJE1)
  phosphoenolpyruvate + UDP-N-acetyl-alpha-D-glucosamine = UDP-N-acetyl-3-O-(1-carboxyvinyl)-alpha-D-glucosamine + phosphate [RHEA:18681]
Member: UDP-N-acetylmuramate--L-alanine ligase (EC 6.3.2.8). Genes: murC (A8708_15170, A0A198A8S2)
  UDP-N-acetyl-alpha-D-muramate + L-alanine + ATP = UDP-N-acetyl-alpha-D-muramoyl-L-alanine + ADP + phosphate + H(+) [RHEA:23372]
Member: UDP-N-acetylmuramoyl-L-alanyl-D-glutamate--2,6-diaminopimelate ligase (EC 6.3.2.13). Genes: murE (A8708_24640, A0A197ZXW6)
  UDP-N-acetyl-alpha-D-muramoyl-L-alanyl-D-glutamate + meso-2,6-diaminopimelate + ATP = UDP-N-acetyl-alpha-D-muramoyl-L-alanyl-gamma-D-glutamyl-meso-2,6-diaminopimelate + ADP + phosphate + H(+) [RHEA:23676]
Member: UDP-N-acetylmuramoyl-tripeptide--D-alanyl-D-alanine ligase (EC 6.3.2.10). Genes: murF (A8708_24635, A0A197ZXC8)
  D-alanyl-D-alanine + UDP-N-acetyl-alpha-D-muramoyl-L-alanyl-gamma-D-glutamyl-meso-2,6-diaminopimelate + ATP = UDP-N-acetyl-alpha-D-muramoyl-L-alanyl-gamma-D-glutamyl-meso-2,6-diaminopimeloyl-D-alanyl-D-alanine + ADP + phosphate + H(+) [RHEA:28374]
Member: phospho-N-acetylmuramoyl-pentapeptide-transferase (EC 2.7.8.13). Genes: mraY (A8708_24630, A0A197ZXW5)
  UDP-N-acetyl-alpha-D-muramoyl-L-alanyl-gamma-D-glutamyl-meso-2,6-diaminopimeloyl-D-alanyl-D-alanine + di-trans,octa-cis-undecaprenyl phosphate = di-trans,octa-cis-undecaprenyl diphospho-N-acetyl-alpha-D-muramoyl-L-alanyl-D-glutamyl-meso-2,6-diaminopimeloyl-D-alanyl-D-alanine + UMP [RHEA:28386]
Member: undecaprenyldiphospho-muramoylpentapeptide beta-N-acetylglucosaminyltransferase (EC 2.4.1.227). Genes: murG (A8708_24615, A0A197ZXT8)
  di-trans,octa-cis-undecaprenyl diphospho-N-acetyl-alpha-D-muramoyl-L-alanyl-D-glutamyl-meso-2,6-diaminopimeloyl-D-alanyl-D-alanine + UDP-N-acetyl-alpha-D-glucosamine = di-trans,octa-cis-undecaprenyl diphospho-[N-acetyl-alpha-D-glucosaminyl-(1->4)]-N-acetyl-alpha-D-muramoyl-L-alanyl-D-glutamyl-meso-2,6-diaminopimeloyl-D-alanyl-D-alanine + UDP + H(+) [RHEA:31227]
Other members. Genes: A8708_34575 (A0A198A0S6), A8708_20030 (A0A198A5I2), amj (A8708_16960, A0A198AL16), A8708_12280 (A0A198AM56), A8708_10115 (A0A198ANT0)
